Organism: Erwinia typographi. Proteins placed by automatic annotation (unreviewed entries).

Sub-pathway: (R)-pantoate from 3-methyl-2-oxobutanoate
Step 1 of 2: 3-methyl-2-oxobutanoate hydroxymethyltransferase (EC 2.1.2.11). Genes: panB (NG99_21245, A0A0A3YN90)
  (6R)-5,10-methylene-5,6,7,8-tetrahydrofolate + 3-methyl-2-oxobutanoate + H2O = 2-dehydropantoate + (6S)-5,6,7,8-tetrahydrofolate [RHEA:11824]
Step 2 of 2: 2-dehydropantoate 2-reductase (EC 1.1.1.169). Genes: NG99_15040 (A0A0A3Z2M9), NG99_10825 (A0A0A3Z4Y3), NG99_08215 (A0A0A4AA76), NG99_06385 (A0A0A4AAQ4)
  (R)-pantoate + NADP(+) = 2-dehydropantoate + NADPH + H(+) [RHEA:16233]

Sub-pathway: beta-alanine from L-aspartate
Step 1 of 1: aspartate 1-decarboxylase (EC 4.1.1.11). Genes: panD (NG99_21255, A0A0A3YRY2)
  L-aspartate + H(+) = beta-alanine + CO2 [RHEA:19497]

Sub-pathway: (R)-pantothenate from (R)-pantoate and beta-alanine
Step 1 of 1: pantoate--beta-alanine ligase (AMP-forming) (EC 6.3.2.1). Genes: panC (NG99_21250, A0A0A3ZRG8)
  (R)-pantoate + beta-alanine + ATP = (R)-pantothenate + AMP + diphosphate + H(+) [RHEA:10912]

Pathway: (R)-pantothenate biosynthesis (cofactor biosynthesis) in Erwinia typographi.
